A KEGG organism pathway
Organism: Devosia ginsengisoli (Prokaryotes > Bacteria > Alphaproteobacteria > Devosia)
Derived from the reference map by orthology, which does not show that the pathway is active here.

[Reaction sequence 1]
1) 3-Phospho-D-glycerate <=> 3-Phosphonooxypyruvate. 3-Phospho-D-glycerate + NAD+ <=> 3-Phosphonooxypyruvate + NADH + H+ (R01513, EC 1.1.1.95). Catalysed by D-3-phosphoglycerate dehydrogenase / 2-oxoglutarate reductase: FPZ08_01345, FPZ08_11590, FPZ08_18835.
2) 3-Phosphonooxypyruvate <=> O-Phospho-L-serine. O-Phospho-L-serine + 2-Oxoglutarate <=> 3-Phosphonooxypyruvate + L-Glutamate (R04173, EC 2.6.1.52). Catalysed by phosphoserine aminotransferase: FPZ08_11595.
3) O-Phospho-L-serine => L-Serine. O-Phospho-L-serine + H2O <=> L-Serine + Orthophosphate (R00582, EC 3.1.3.3). Catalysed by phosphoserine phosphatase: serB (FPZ08_08925).

[Reaction sequence 2]
1) Glycine + Lipoylprotein <=> [Protein]-S8-aminomethyldihydrolipoyllysine + CO2 (R03425, EC 1.4.4.2). Catalysed by glycine cleavage system P protein (glycine dehydrogenase) subunit 1: FPZ08_00850; glycine cleavage system P protein (glycine dehydrogenase) subunit 2: FPZ08_00845.
2) [Protein]-S8-aminomethyldihydrolipoyllysine + Tetrahydrofolate <=> Dihydrolipoylprotein + 5,10-Methylenetetrahydrofolate + Ammonia (R04125, EC 2.1.2.10). Catalysed by glycine cleavage system T protein (aminomethyltransferase): gcvT (FPZ08_00860).
3) Dihydrolipoylprotein => Lipoylprotein. Dihydrolipoylprotein + NAD+ <=> Lipoylprotein + NADH + H+ (R03815, EC 1.8.1.4). Catalysed by dihydrolipoyl dehydrogenase: lpdA (FPZ08_05605), FPZ08_10930.
4) From the substrate of step 2: Glycine + Tetrahydrofolate => Ammonia + 5,10-Methylenetetrahydrofolate. Glycine + Tetrahydrofolate + NAD+ <=> 5,10-Methylenetetrahydrofolate + Ammonia + CO2 + NADH + H+ (R01221, EC 1.4.1.27). Catalysed by glycine cleavage system P protein (glycine dehydrogenase) subunit 1: FPZ08_00850; glycine cleavage system P protein (glycine dehydrogenase) subunit 2: FPZ08_00845; dihydrolipoyl dehydrogenase: lpdA, FPZ08_10930; glycine cleavage system T protein (aminomethyltransferase): gcvT; glycine cleavage system H protein: gcvH (FPZ08_00855).

[Reaction sequence 3 (genes listed for only part of it)]
1) L-Aspartate => 4-Phospho-L-aspartate. ATP + L-Aspartate <=> ADP + 4-Phospho-L-aspartate (R00480, EC 2.7.2.4). Catalysed by aspartate kinase: FPZ08_13625.
2) 4-Phospho-L-aspartate => L-Aspartate 4-semialdehyde. L-Aspartate 4-semialdehyde + Orthophosphate + NADP+ <=> 4-Phospho-L-aspartate + NADPH + H+ (R02291, EC 1.2.1.11). Catalysed by aspartate-semialdehyde dehydrogenase: FPZ08_15740.
3) L-Aspartate 4-semialdehyde <=> L-Homoserine. L-Homoserine + NAD+ <=> L-Aspartate 4-semialdehyde + NADH + H+ (R01773, EC 1.1.1.3). Catalysed by homoserine dehydrogenase: FPZ08_04150. Alternatively: L-Homoserine + NADP+ <=> L-Aspartate 4-semialdehyde + NADPH + H+ (R01775, EC 1.1.1.3). Catalysed by homoserine dehydrogenase: FPZ08_04150.
4) L-Homoserine => O-Phospho-L-homoserine. Reaction R01771. No gene is listed for this step.
5) O-Phospho-L-homoserine => L-Threonine. O-Phospho-L-homoserine + H2O <=> L-Threonine + Orthophosphate (R01466, EC 4.2.3.1). Catalysed by threonine synthase: FPZ08_00800.

[Reaction sequence 4 (genes listed for only part of it)]
1) Betaine => N,N-Dimethylglycine. Reaction R13016. No gene is listed for this step.
2) N,N-Dimethylglycine => Sarcosine. Reaction R01564 or R01565 or R13028. No gene is listed for this step.
3) Sarcosine => Glycine. Sarcosine + H2O + Oxygen <=> Glycine + Formaldehyde + Hydrogen peroxide (R00610, EC 1.5.3.1). Catalysed by sarcosine oxidase: solA (FPZ08_18845), FPZ08_19645; sarcosine oxidase, subunit alpha: FPZ08_19665; sarcosine oxidase, subunit beta: FPZ08_19675; sarcosine oxidase, subunit delta: FPZ08_19670; sarcosine oxidase, subunit gamma: FPZ08_19660. Alternatively: Sarcosine + Tetrahydrofolate + Oxygen <=> Glycine + 5,10-Methylenetetrahydrofolate + Hydrogen peroxide (R12967, EC 1.5.3.24). Catalysed by sarcosine oxidase, subunit alpha: FPZ08_19665; sarcosine oxidase, subunit beta: FPZ08_19675; sarcosine oxidase, subunit delta: FPZ08_19670; sarcosine oxidase, subunit gamma: FPZ08_19660.
4) Glycine <=> L-Serine. 5,10-Methylenetetrahydrofolate + Glycine + H2O <=> Tetrahydrofolate + L-Serine (R00945, EC 2.1.2.1). Catalysed by glycine hydroxymethyltransferase: FPZ08_03835.
5) L-Serine => Pyruvate. L-Serine <=> Pyruvate + Ammonia (R00220, EC 4.3.1.17, 4.3.1.19). Catalysed by L-serine dehydratase: FPZ08_13120; threonine dehydratase: eutB (FPZ08_18125), ilvA (FPZ08_19185).

[Reaction sequence 5 (genes listed for only part of it)]
1) Ectoine => N(alpha)-Acetyl-L-2,4-diaminobutyrate. Ectoine + H2O <=> N(alpha)-Acetyl-L-2,4-diaminobutyrate (R09800, EC 3.5.4.44). Catalysed by ectoine hydrolase: doeA (FPZ08_18115).
2) N(alpha)-Acetyl-L-2,4-diaminobutyrate => L-2,4-Diaminobutanoate. Reaction R09801. No gene is listed for this step.
3) L-2,4-Diaminobutanoate => L-Aspartate 4-semialdehyde. L-Glutamate + L-Aspartate 4-semialdehyde <=> 2-Oxoglutarate + L-2,4-Diaminobutanoate (R06977, EC 2.6.1.76). Catalysed by L-2,4-diaminobutyrate transaminase: FPZ08_18160.
4) L-Aspartate 4-semialdehyde => L-Aspartate. L-Aspartate 4-semialdehyde + NAD+ + H2O <=> L-Aspartate + NADH + H+ (R09805, EC 1.2.1.-). Catalysed by aspartate-semialdehyde dehydrogenase: FPZ08_18155.

[Further reactions]
  5-Hydroxyectoine <=> (2S,3S)-2-Acetamido-3-hydroxy-4-aminobutyrate. 5-Hydroxyectoine + H2O <=> (2S,3S)-2-Acetamido-3-hydroxy-4-aminobutyrate (R13638, EC 3.5.4.44). Catalysed by ectoine hydrolase: doeA.
  L-Threonine <=> Glycine. L-Threonine <=> Glycine + Acetaldehyde (R00751, EC 4.1.2.48). Catalysed by threonine aldolase: ltaE (FPZ08_10035).
  Glycine => 5-Aminolevulinate. Succinyl-CoA + Glycine <=> 5-Aminolevulinate + CoA + CO2 (R00830, EC 2.3.1.37). Catalysed by 5-aminolevulinate synthase: hemA (FPZ08_21650).
  Glycine <=> L-Allothreonine. L-Allothreonine <=> Glycine + Acetaldehyde (R06171, EC 4.1.2.48). Catalysed by threonine aldolase: ltaE.
  L-Allothreonine => L-2-Amino-3-oxobutanoic acid. L-Allothreonine + NADP+ <=> L-2-Amino-3-oxobutanoic acid + NADPH + H+ (R10851, EC 1.1.1.381). Catalysed by 3-hydroxy acid dehydrogenase / malonic semialdehyde reductase: FPZ08_11040.
  L-Threonine => 2-Oxobutanoate. L-Threonine <=> 2-Oxobutanoate + Ammonia (R00996, EC 4.3.1.19). Catalysed by threonine dehydratase: eutB, ilvA.
  L-Serine => L-Tryptophan. L-Serine + Indoleglycerol phosphate <=> L-Tryptophan + D-Glyceraldehyde 3-phosphate + H2O (R02722, EC 4.2.1.20). Catalysed by tryptophan synthase alpha chain: FPZ08_17340; tryptophan synthase beta chain: trpB (FPZ08_17345).
  D-Glycerate <=> Hydroxypyruvate. D-Glycerate + NAD+ <=> Hydroxypyruvate + NADH + H+ (R01388, EC 1.1.1.81). Catalysed by glyoxylate/hydroxypyruvate reductase: FPZ08_20970.
  D-Glycerate <=> Hydroxypyruvate. D-Glycerate + NADP+ <=> Hydroxypyruvate + NADPH + H+ (R01392, EC 1.1.1.79, 1.1.1.81). Catalysed by glyoxylate/hydroxypyruvate reductase: FPZ08_20970.
  D-Glycerate => 2-Phospho-D-glycerate. D-Glycerate + ATP <=> 2-Phospho-D-glycerate + ADP (R08572, EC 2.7.1.165). Catalysed by glycerate 2-kinase: FPZ08_18245.
  2-Phospho-D-glycerate <=> 3-Phospho-D-glycerate (R01518, EC 5.4.2.11). Catalysed by 2,3-bisphosphoglycerate-dependent phosphoglycerate mutase: FPZ08_16445.

This pathway is Glycine, serine and threonine metabolism - Devosia ginsengisoli.
KEGG pathway dea00260
Class: Metabolism > Amino acid metabolism

[Modules complete in this genome]
  Serine biosynthesis, glycerate-3P => serine (M00020)
  Glycine cleavage system (M00621)
